Phenylalanine, tyrosine and tryptophan biosynthesis - Vulcanisaeta moutnovskia
KEGG pathway vmo00400
Organism: Vulcanisaeta moutnovskia (Prokaryotes > Archaea > Thermoproteota > Vulcanisaeta)
The steps and any description are KEGG's general ones. This genome's genes are matched to them by orthology.
Class: Metabolism > Amino acid metabolism

## Shikimate pathway, phosphoenolpyruvate + erythrose-4P => chorismate (module M00022, complete in this genome)
1. Phosphoenolpyruvate + D-Erythrose 4-phosphate => 2-Dehydro-3-deoxy-D-arabino-heptonate 7-phosphate. Phosphoenolpyruvate + D-Erythrose 4-phosphate + H2O <=> 2-Dehydro-3-deoxy-D-arabino-heptonate 7-phosphate + Orthophosphate (R01826, EC 2.5.1.54). Catalysed by 3-deoxy-7-phosphoheptulonate synthase: VMUT_1431.
2. 2-Dehydro-3-deoxy-D-arabino-heptonate 7-phosphate => 3-Dehydroquinate. 2-Dehydro-3-deoxy-D-arabino-heptonate 7-phosphate <=> 3-Dehydroquinate + Orthophosphate (R03083, EC 4.2.3.4). Catalysed by 3-dehydroquinate synthase: VMUT_1430.
3. 3-Dehydroquinate <=> 3-Dehydroshikimate. 3-Dehydroquinate <=> 3-Dehydroshikimate + H2O (R03084, EC 4.2.1.10). Catalysed by 3-dehydroquinate dehydratase I: VMUT_1428.
4. 3-Dehydroshikimate <=> Shikimate. Shikimate + NADP+ <=> 3-Dehydroshikimate + NADPH + H+ (R02413, EC 1.1.1.25). Catalysed by shikimate dehydrogenase: VMUT_1429.
5. Shikimate => Shikimate 3-phosphate. ATP + Shikimate <=> ADP + Shikimate 3-phosphate (R02412, EC 2.7.1.71). Catalysed by shikimate kinase: VMUT_1427.
6. Shikimate 3-phosphate <=> 5-O-(1-Carboxyvinyl)-3-phosphoshikimate. Phosphoenolpyruvate + Shikimate 3-phosphate <=> Orthophosphate + 5-O-(1-Carboxyvinyl)-3-phosphoshikimate (R03460, EC 2.5.1.19). Catalysed by 3-phosphoshikimate 1-carboxyvinyltransferase: VMUT_1425.
7. 5-O-(1-Carboxyvinyl)-3-phosphoshikimate => Chorismate. 5-O-(1-Carboxyvinyl)-3-phosphoshikimate <=> Chorismate + Orthophosphate (R01714, EC 4.2.3.5). Catalysed by chorismate synthase: VMUT_1434.

## Tryptophan biosynthesis, chorismate => tryptophan (module M00023, complete in this genome)
1. Chorismate => Anthranilate. Chorismate + Ammonia <=> Anthranilate + Pyruvate + H2O (R00985, EC 4.1.3.27). Catalysed by anthranilate synthase component I: VMUT_1418; anthranilate synthase component II: VMUT_1417. Alternatively: Chorismate + L-Glutamine <=> Anthranilate + Pyruvate + L-Glutamate (R00986, EC 4.1.3.27). Catalysed by anthranilate synthase component I: VMUT_1418; anthranilate synthase component II: VMUT_1417.
2. Anthranilate <=> N-(5-Phospho-D-ribosyl)anthranilate. N-(5-Phospho-D-ribosyl)anthranilate + Diphosphate <=> Anthranilate + 5-Phospho-alpha-D-ribose 1-diphosphate (R01073, EC 2.4.2.18). Catalysed by anthranilate phosphoribosyltransferase: VMUT_1420.
3. N-(5-Phospho-D-ribosyl)anthranilate <=> 1-(2-Carboxyphenylamino)-1-deoxy-D-ribulose 5-phosphate (R03509, EC 5.3.1.24). Catalysed by phosphoribosylanthranilate isomerase: VMUT_1419.
4. 1-(2-Carboxyphenylamino)-1-deoxy-D-ribulose 5-phosphate <=> Indoleglycerol phosphate. 1-(2-Carboxyphenylamino)-1-deoxy-D-ribulose 5-phosphate <=> Indoleglycerol phosphate + CO2 + H2O (R03508, EC 4.1.1.48). Catalysed by indole-3-glycerol phosphate synthase: VMUT_1423.
5. Indoleglycerol phosphate <=> L-Tryptophan. L-Serine + Indoleglycerol phosphate <=> L-Tryptophan + D-Glyceraldehyde 3-phosphate + H2O (R02722, EC 4.2.1.20). Catalysed by tryptophan synthase alpha chain: VMUT_1422; tryptophan synthase beta chain: VMUT_0682, VMUT_1421.

## Phenylalanine biosynthesis, chorismate => phenylpyruvate => phenylalanine (module M00024, partly present)
1. Chorismate <=> Prephenate (R01715, EC 5.4.99.5). Catalysed by chorismate mutase / prephenate dehydrogenase: VMUT_1432.
2. Prephenate => Phenylpyruvate. Prephenate <=> Phenylpyruvate + H2O + CO2 (R01373, EC 4.2.1.51). Catalysed by prephenate dehydratase: VMUT_1517.
3. Phenylpyruvate <=> L-Phenylalanine. L-Phenylalanine + 2-Oxoglutarate <=> Phenylpyruvate + L-Glutamate (R00694, EC 2.6.1.1). Catalysed by aspartate aminotransferase: VMUT_0004, VMUT_0778, VMUT_1541.

## Tyrosine biosynthesis, chorismate => HPP => tyrosine (module M00025, partly present)
1. Chorismate <=> Prephenate. Reaction R01715 (VMUT_1432), as in step 1 of module M00024.
2. Prephenate <=> 3-(4-Hydroxyphenyl)pyruvate. Prephenate + NAD+ <=> 3-(4-Hydroxyphenyl)pyruvate + CO2 + NADH + H+ (R01728, EC 1.3.1.12). Catalysed by chorismate mutase / prephenate dehydrogenase: VMUT_1432.
3. 3-(4-Hydroxyphenyl)pyruvate <=> L-Tyrosine. L-Tyrosine + 2-Oxoglutarate <=> 3-(4-Hydroxyphenyl)pyruvate + L-Glutamate (R00734, EC 2.6.1.1). Catalysed by aspartate aminotransferase: VMUT_0004, VMUT_0778, VMUT_1541.

## Further reactions
L-Arogenate => L-Phenylalanine. L-Arogenate <=> L-Phenylalanine + H2O + CO2 (R00691, EC 4.2.1.51). Catalysed by prephenate dehydratase: VMUT_1517.
Indoleglycerol phosphate <=> Indole. Indoleglycerol phosphate <=> Indole + D-Glyceraldehyde 3-phosphate (R02340, EC 4.2.1.20). Catalysed by tryptophan synthase alpha chain: VMUT_1422; tryptophan synthase beta chain: VMUT_0682, VMUT_1421.
Indole => L-Tryptophan. L-Serine + Indole <=> L-Tryptophan + H2O (R00674, EC 4.2.1.20). Catalysed by tryptophan synthase alpha chain: VMUT_1422; tryptophan synthase beta chain: VMUT_0682, VMUT_1421.

## Modules complete in this genome
Shikimate pathway, phosphoenolpyruvate + erythrose-4P => chorismate (M00022)
Tryptophan biosynthesis, chorismate => tryptophan (M00023)
